MapMan bin: Cell wall organisation > hemicellulose > xyloglucan > modification and degradation > 1,2-alpha-fucosidase
Species: Actinidia chinensis
Database: MapMan bin assignment (PLAZA 5.0)
Identifier: 21.2.1.2.3
Parent bin: Cell wall organisation > hemicellulose > xyloglucan > modification and degradation

Genes assigned to this bin (1):
- Actinidia34394
